ammonia assimilation cycle I

Organism: Rosa chinensis
Source: RchinensisCyc enzyme list, placed on PMN pathways by enzyme name (computationally predicted pathway/genome database)

Reaction steps:
[L-glutamine biosynthesis I]
1. ammonium + L-glutamate + ATP => H+ + L-glutamine + ADP + phosphate (EC 6.3.1.2; GLUTAMINESYN-RXN)
   enzyme: glutamine synthetase, encoded by RcHm_v2.0_Chr4g0446601, RcHm_v2.0_Chr5g0053611, RcHm_v2.0_Chr5g0018301, RcHm_v2.0_Chr3g0470971, RcHm_v2.0_Chr3g0491191, RcHm_v2.0_Chr7g0178021, RcHm_v2.0_Chr4g0419011
[L-glutamate biosynthesis IV]
2. L-glutamine + 2-oxoglutarate + NADH + H+ => 2 L-glutamate + NAD+ (EC 1.4.1.14; GLUTAMATE-SYNTHASE-NADH-RXN)
   enzyme: glutamate synthase, encoded by RcHm_v2.0_Chr1g0381001

Genes (8): RcHm_v2.0_Chr4g0446601, RcHm_v2.0_Chr5g0053611, RcHm_v2.0_Chr5g0018301, RcHm_v2.0_Chr3g0470971, RcHm_v2.0_Chr3g0491191, RcHm_v2.0_Chr7g0178021, RcHm_v2.0_Chr4g0419011, RcHm_v2.0_Chr1g0381001

Identifier: PWY-6963
Synonyms: GS/GOGAT pathway
Pathway class: Ammonia Assimilation
Part of: superpathway of ammonia assimilation (plants)
Sub-pathways: L-glutamine biosynthesis I; L-glutamate biosynthesis IV
Evidence in the reference record: computational

Summary (from the reference record of this pathway):
The primary nitrogen assimilation routes in photosynthetic eukaryotes and prokaryotes are nitrogen fixation, nitrate assimilation, and ammonia assimilation. Ammonia is liberated by photorespiration, protein and amino acid metabolism, and the breakdown of nitrogen transport compounds. The rate of ammonia generation during photorespiration is about 10 times the rate of nitrate assimilation. The ammonia released from photorespiration is immediately re-assimilated via the ammonia assimilation cycle. The net result of this cycle is the conversion of one molecule of ammonia to one molecule of glutamate at the expense of one ATP molecule. The pathway includes two steps catalyzed by glutamine synthetase (GS) and glutamate synthase (also known as glutamine oxoglutarate aminotansferase or GOGAT), and thus is often referred to as the GS/GOGAT pathway. Two types of GOGAT are known in photosynthetic organisms - NADH-dependent, and ferredoxin-dependent. NADH-GOGAT is found in the nucleus of vascular plants, fungi, and diatoms. The ferredoxin-dependent enzyme is only found in Cyanobacteria and photosynthetic eukaryotes (see ammonia assimilation cycle II). An NADPH-dependent version of GOGAT is found in non-photosynthetic bacteria and archaea (see ammonia assimilation cycle III).
